Pathway: Atrazine degradation - Roseovarius indicus
KEGG pathway rid00791
Organism: Roseovarius indicus (Prokaryotes > Bacteria > Alphaproteobacteria > Roseovarius)
The steps and any description are KEGG's general ones. This genome's genes are matched to them by orthology.
Class: Metabolism > Xenobiotics biodegradation and metabolism

Reactions:
  Urea => CO2. Urea + H2O <=> CO2 + 2 Ammonia (R00131, EC 3.5.1.5). Catalysed by urease subunit alpha: ureC1 (RIdsm_04450); urease subunit beta: ureB1 (RIdsm_04448); urease subunit gamma: ureA (RIdsm_04447).
  Urea => HCO3-. Urea + 2 H2O <=> HCO3- + 2 Ammonia (R13420, EC 3.5.1.5). Catalysed by urease subunit alpha: ureC1; urease subunit beta: ureB1; urease subunit gamma: ureA.
  Biuret => Urea-1-carboxylate. Biuret + H2O <=> Urea-1-carboxylate + Ammonia (R05563, EC 3.5.1.84). Catalysed by biuret amidohydrolase: RIdsm_03974.
